GMP biosynthesis in Caballeronia choica

Class: Purine metabolism. Proteins placed by automatic annotation (unreviewed entries).

Sub-pathway: GMP from XMP (L-Gln route)
Step 1 of 1: GMP synthase (glutamine-hydrolyzing) (EC 6.3.5.2). Genes: guaA (AWB68_00118, A0A158EYH9)
  XMP + L-glutamine + ATP + H2O = GMP + L-glutamate + AMP + diphosphate + 2 H(+) [RHEA:11680]
